L-threonine biosynthesis in Neisseria zalophi

Class: Amino-acid biosynthesis. Proteins placed by automatic annotation (unreviewed entries).

Sub-pathway: L-threonine from L-aspartate
Step 1 of 5: aspartate kinase (EC 2.7.2.4). Genes: D0T92_07215 (A0A5J6PUC5)
  L-aspartate + ATP = 4-phospho-L-aspartate + ADP [RHEA:23776]
Step 2 of 5: aspartate-semialdehyde dehydrogenase (EC 1.2.1.11). Genes: asd (D0T92_00745, A0A5J6PSE9)
  L-aspartate 4-semialdehyde + phosphate + NADP(+) = 4-phospho-L-aspartate + NADPH + H(+) [RHEA:24284]
Step 4 of 5: homoserine kinase (EC 2.7.1.39). Genes: thrB (D0T92_00090, A0A5J6PRV1)
  L-homoserine + ATP = O-phospho-L-homoserine + ADP + H(+) [RHEA:13985]

Not placed at a step:
Other members. Genes: D0T92_04605 (A0A5J6PUB3)
